Organism: Desulfofustis glycolicus DSM 9705. Proteins placed by automatic annotation (unreviewed entries).

Sub-pathway: glutathione from L-cysteine and L-glutamate
Step 1 of 2: glutamate--cysteine ligase (EC 6.3.2.2). Genes: gshA (SAMN02745124_01317, A0A1M5UUC5)
  L-cysteine + L-glutamate + ATP = gamma-L-glutamyl-L-cysteine + ADP + phosphate + H(+) [RHEA:13285]

Pathway: glutathione biosynthesis (sulfur metabolism) in Desulfofustis glycolicus DSM 9705.
